Exchange and demand reactions in Actinomadura formosensis NBRC 14204
Subsystem of EMBL GEMs Actinomadura formosensis NBRC 14204, a genome-scale metabolic model of Actinomadura formosensis NBRC 14204. It holds 179 reactions.

Boundary reactions, extracellular space, both ways: (S)-Propane-1,2-diol; D-Glucose; H2O; H+; 2 Hydroxymethyl phenol; L-Leucine; L-alanine-D-glutamate-meso-2,6-diaminoheptanedioate; 4-Hydroxybenzaldehyde; L-Alanine; Chloride; L-alanine-D-glutamate-meso-2,6-diaminoheptanedioate-D-alanine; L-Arabinose; Acetaldehyde; N-Acetyl-D-glucosamine; Acetate; Choline; N-Acetyl-D-mannosamine; Phosphate; Acetyl-cystine-bimane; Ammonium; Adenine; Acetamide; Agmatine; L-Malate; D-Alanyl-D-alanine; L-Asparagine; D-Alanine; L-Glutamine; Glycine; L-Serine; L-Threonine; L-Arginine; AMP; Cys-Gly; Maltose; Maltotriose; Amylose (n=300 repeat units, alpha-1,4-glc); N-Acetyl-D-glucosamine(anhydrous)N-Acetylmuramic acid; D Arabinose; Fe3+; Arbutin; L-Lysine; Ornithine; Arsenite; Arsenate; Potassium; L-Proline; Beta-Alanine; Cellobiose; Methanol; Alpha Methyl D glucoside; Beta Methylglucoside; Bimane; Butanesulfonate; Butanesulfonate; Butyrate (n-C4:0); Benzoate; Calcium; Choline sulfate; Magnesium; Mn2+; Co2+; Zinc; Succinate; Formate; Oxalate; CMP; CO2; Carbon monoxide; Cytosine; Cu2+; Cu+; O2; L-Glutamate; Diacetyl; Deoxyadenosine; DAMP; Decanoate (n-C10:0); DCMP; Deoxycytidine; DGMP; Deoxyguanosine; D-Lactate; Deoxyribose; D-Serine; DTMP; D-Galacturonate; Octadecanoate (n-C18:0); Ethanesulfonate; Ethanol; H2; Fe2+; Enterochelin; Fumarate; D-Galactose; D-Galactonate; Reduced glutathione; D-Gluconate; D-Glucuronate; Beta-1,3/1,4-glucan (Barley, n=6, Glc beta1->3,4 Glc); Beta-1,3/1,4-glucan (Barley, n=4, Glc beta1->3,4 Glc); D-Glyceraldehyde; Glycine betaine; Glycolate; Glycogen (n=1500 repeat units) (glc alpha 1,4/6 glc); Glycogen; Glycerol; GMP; Guanosine; Guanine; Hydrogen sulfide; 3-hydroxycinnamic acid; Protoheme; Hexanesulfonate; L-Histidine; 4-Hydroxyphenylacetate; 3-(3-hydroxy-phenyl)propionate; Hydroquinone; Hypoxanthine; Taurine; Isobutyrate; L-Idonate; L-Isoleucine; IMP; Isethionic acid; Isethionate; Lactose; L-Lactate; Laminaribiose; Two linked disacharide pentapeptide murein units (uncrosslinked, middle of chain); Two disacharide linked murein units, pentapeptide crosslinked tetrapeptide (A2pm->D-ala) (middle of chain); Two disacharide linked murein units, pentapeptide corsslinked tripeptide (A2pm->A2pm) (middle of chain); Three linked disacharide pentapeptide murein units (uncrosslinked, middle of chain); Three disacharide linked murein units (pentapeptide crosslinked tetrapeptide (A2pm->D-ala) tetrapeptide corsslinked tetrapeptide (A2pm->D-ala)) (middle of chain); Molybdate; Undecaprenyl-diphospho-N-acetylmuramoyl-(N-acetylglucosamine)-L-ala-D-glu-meso-2,6-diaminopimeloyl-D-ala-D-ala; Undecaprenyl diphosphate; Methanesulfonate; Nitrous oxide; Nitrite; UMP; Nitrate; Nitric oxide; Undecaprenyl diphosphate galactose-rhamnose-mannose-abequose-acetyl; Octanoate (n-C8:0); Phenylacetic acid; Phthiocerol dimycocerosate A (Mtb); (R)-Pantothenate; Propionate (n-C3:0); Phenylpropanoate.

Boundary reactions, extracellular space, both ways: L-Prolinylglycine; Putrescine; Pyruvate; Sulfate; L-Valine; Spermidine; Urea; D-Ribose; Salmochelin-S4; Salicin; D-Sorbitol; Sulfur; Sulfoacetate; D-tartrate; Thymidine; Toluene; Thiosulfate; Uracil; Vanillate; Xanthosine 5'-phosphate; Xanthosine; Xylotriose; D-Xylose; Xylobiose.

Boundary reactions, cytosol, leaves the system: 4-Hydroxy-benzyl alcohol; Aminoacetaldehyde; Bis-molybdopterin guanine dinucleotide; Heme O; Siroheme.